Organism: Rattus norvegicus (translated from human by orthology)
Evidence: text mining, prediction, high-throughput screens or automatic expansion of pathway diagrams; not curated as such by hand

Text-mined or predicted regulation:
Transcription factors without a cited paper, each regulates transcription of [this gene product]: A0A8I5ZMQ8, Egr1, Ets1, Fos, Hnf4a, Tfap2c [PAZAR, DoRothEA confidence D]; Atf3 [HOCOMOCO, ReMap, DoRothEA confidence C]; E2f4 [ARACNe-GTEx, PAZAR, DoRothEA confidence D]; Esr2 [ReMap, DoRothEA confidence D]; Mitf [HOCOMOCO, PAZAR, DoRothEA confidence C]; Usf2 [HOCOMOCO, JASPAR, ReMap, DoRothEA confidence C]

Target: A6JYU7
Identifier: A6JYU7